Organism: Chenopodium quinoa
Source: MapMan bin assignment (PLAZA 5.0)

Chorismate mutase (4):
- AUR62023047
- AUR62034460
- LOC110705655 (chorismate mutase 2-like)
- LOC110735052 (chorismate mutase 1, chloroplastic-like)

Prephenate aminotransferase (4):
LOC110702963, LOC110701458, LOC110694240, LOC110736023

Arogenate dehydrogenase (4):
- AUR62011210
- AUR62011211
- AUR62013276
- AUR62013277

Arogenate dehydratase (8):
- AUR62006499
- AUR62012718
- AUR62023932
- LOC110703039 (arogenate dehydratase/prephenate dehydratase 1, chloroplastic-like)
- LOC110711950 (arogenate dehydratase/prephenate dehydratase 2, chloroplastic-like)
- LOC110711963 (arogenate dehydratase/prephenate dehydratase 2, chloroplastic-like)
- LOC110731324 (arogenate dehydratase/prephenate dehydratase 1, chloroplastic-like)
- LOC110738121 (arogenate dehydratase/prephenate dehydratase 6, chloroplastic-like)

MapMan bin: Amino acid metabolism > biosynthesis > shikimate family > phenylalanine and tyrosine
Identifier: 4.1.5.2
Parent bin: Amino acid metabolism > biosynthesis > shikimate family
Child terms with annotated genes: Amino acid metabolism > biosynthesis > shikimate family > phenylalanine and tyrosine > chorismate mutase (4); Amino acid metabolism > biosynthesis > shikimate family > phenylalanine and tyrosine > prephenate aminotransferase (PPA-AT) (4); Amino acid metabolism > biosynthesis > shikimate family > phenylalanine and tyrosine > arogenate dehydrogenase (ADH) (4); Amino acid metabolism > biosynthesis > shikimate family > phenylalanine and tyrosine > arogenate dehydratase (ADT) (8)
